Organism: Aequorivita antarctica. Proteins placed by automatic annotation (unreviewed entries).

Sub-pathway: N-formimidoyl-L-glutamate from L-histidine
Step 1 of 3: histidine ammonia-lyase (EC 4.3.1.3). Genes: hutH (ESU54_03680, A0A5C6Z428)
  L-histidine = trans-urocanate + NH4(+) [RHEA:21232]
Step 2 of 3: urocanate hydratase (EC 4.2.1.49). Genes: ESU54_09615 (A0A5C6YZP7)
  4-imidazolone-5-propanoate = trans-urocanate + H2O [RHEA:13101]
Step 3 of 3: imidazolonepropionase (EC 3.5.2.7). Genes: hutI (ESU54_14870, A0A5C6YWA8)
  4-imidazolone-5-propanoate + H2O = N-formimidoyl-L-glutamate [RHEA:23660]

Pathway: L-histidine degradation into L-glutamate (amino-acid degradation) in Aequorivita antarctica.
